TCA cycle I (prokaryotic) in Undaria pinnatifida
Subsystem of 16bestgem Undaria pinnatifida, a genome-scale metabolic model of Undaria pinnatifida. It holds 7 reactions and 21 genes.

1. (S)-Malate hydro-lyase
   (S)-malate ⇌ fumarate + H2O  (cytosol)
   Genes: (UNPIN0104CG0160) or (UNPIN0567CG0080) or (UNPIN0046CG0330)

2. succinate dehydrogenase (ubiquinone)
   an electron-transfer quinone + succinate ⇌ an electron-transfer quinol + fumarate  (cytosol)
   Genes: (UNPIN0490CG0030) or (UNPIN1077CG0020) or (UNPIN0342CG0130) or (UNPIN0068CG0360) or (UNPIN0059CG0270)

3. IDH (ambiguous)
   D-threo-isocitrate + NADP+ ⇌ 2-oxoglutarate + CO2 + NADPH  (cytosol)
   Genes: UNPIN0088CG0400

4. 2-oxoglutarate dehydrogenase complex
   2-oxoglutarate + CoA + NAD+ → succinyl-CoA + CO2 + NADH  (cytosol)
   Genes: (UNPIN0149CG0250) or (UNPIN0117CG0170) or (UNPIN0125CG0070) or (UNPIN0021CG0340)

5. Succinate:CoA ligase (ADP-forming)
   succinate + CoA + ATP ⇌ succinyl-CoA + ADP + phosphate  (cytosol)
   Genes: UNPIN0804CG0020

6. (S)-malate:NAD+ oxidoreductase
   (S)-malate + NAD+ ⇌ oxaloacetate + NADH + H+  (cytosol)
   Genes: (UNPIN0175CG0090) or (UNPIN0350CG0120 and UNPIN0111CG0020) or (UNPIN0032CG0130) or (UNPIN0136CG0270) or (UNPIN0111CG0020) or (UNPIN0350CG0120)

7. Citrate oxaloacetate-lyase ((pro-3S)-CH2COO- -> acetyl-CoA)
   acetyl-CoA + H2O + oxaloacetate → citrate + CoA + H+  (cytosol)
   Genes: (UNPIN0013CG0610) or (UNPIN0294CG0160)

Genes: UNPIN0149CG0250, UNPIN0117CG0170, UNPIN0125CG0070, UNPIN0021CG0340, UNPIN0013CG0610, UNPIN0294CG0160, UNPIN0104CG0160, UNPIN0567CG0080, UNPIN0046CG0330, UNPIN0088CG0400, UNPIN0175CG0090, UNPIN0350CG0120, UNPIN0111CG0020, UNPIN0032CG0130, UNPIN0136CG0270, UNPIN0490CG0030, UNPIN1077CG0020, UNPIN0342CG0130, UNPIN0068CG0360, UNPIN0059CG0270, UNPIN0804CG0020